One subsystem of EMBL GEMs Runella zeae DSM 19591, a genome-scale metabolic model of Runella zeae DSM 19591: 74 reactions and 4 genes.
The model file names no subsystems; reactions are grouped by the subsystem or pathway that their identifiers have in BiGG, VMH, KEGG or MetaCyc, so a group may be only a fragment of its pathway.

reaction | equation | compartment | EC | gene rule | PMID
4-hydroxy-benzyl alcohol transport via diffusion (extracellular to periplasm) | 4-Hydroxy-benzyl alcohol [extracellular space] ⇌ 4-Hydroxy-benzyl alcohol [periplasm] | several | - | WP_028664307.1 or WP_028665711.1 | -
5-Dehydro-D-gluconate transport via diffusion (extracellular to periplasm) | 5-Dehydro-D-gluconate [extracellular space] ⇌ 5-Dehydro-D-gluconate [periplasm] | several | - | - | -
Acetate transport via diffusion (extracellular to periplasm) | Acetate [extracellular space] ⇌ Acetate [periplasm] | several | - | WP_028664307.1 or WP_028665711.1 | -
Adenine transport via diffusion (extracellular to periplasm) | Adenine [extracellular space] ⇌ Adenine [periplasm] | several | - | - | -
Alpha-ketoglutarate transport via diffusion (extracellular to periplasm) | 2-Oxoglutarate [extracellular space] ⇌ 2-Oxoglutarate [periplasm] | several | - | - | -
D-alanyl-D-alanine (DalaDala) transport via diffusion (extracellular to periplasm) | D-Alanyl-D-alanine [extracellular space] ⇌ D-Alanyl-D-alanine [periplasm] | several | - | - | -
L-asparagine transport via diffusion (extracellular to periplasm) | L-Asparagine [extracellular space] ⇌ L-Asparagine [periplasm] | several | - | - | -
Arsenite transport via diffusion (extracellular to periplasm) | Arsenite [extracellular space] ⇌ Arsenite [periplasm] | several | - | - | -
Butyrate transport via diffusion (extracellular to periplasm) | Butyrate (n-C4:0) [extracellular space] ⇌ Butyrate (n-C4:0) [periplasm] | several | - | WP_028664307.1 or WP_028665711.1 | -
Calcium (Ca+2) transport via diffusion (extracellular to periplasm) | Calcium [extracellular space] ⇌ Calcium [periplasm] | several | 3.6.3.8 | WP_028664307.1 or WP_028665711.1 | -
Cadmium (Cd+2) transport via diffusion (extracellular to periplasm) | Cadmium [extracellular space] ⇌ Cadmium [periplasm] | several | - | WP_028664307.1 or WP_028665711.1 | -
L-Cysteinylglycine transport via diffusion (extracellular to periplasm) | Cys-Gly [extracellular space] ⇌ Cys-Gly [periplasm] | several | - | - | -
Citrate transport via diffusion (extracellular to periplasm) | Citrate [extracellular space] ⇌ Citrate [periplasm] | several | - | WP_028665316.1 | -
Cellobiose transport transport via diffusion extracellular to periplasm | Cellobiose [extracellular space] ⇌ Cellobiose [periplasm] | several | - | WP_037328364.1 | -
Cellobiose transport via permease | Cellobiose [periplasm] → Cellobiose [cytosol] | several | - | - | -
Chloride (Cl-1) transport via diffusion (extracellular to periplasm) | Chloride [extracellular space] ⇌ Chloride [periplasm] | several | - | WP_028664307.1 or WP_028665711.1 | -
CO2 transport via diffusion (extracellular to periplasm) | CO2 [extracellular space] ⇌ CO2 [periplasm] | several | - | WP_028664307.1 or WP_028665711.1 | -
Cobalt (Co+2) transport via diffusion (extracellular to periplasm) | Co2+ [extracellular space] ⇌ Co2+ [periplasm] | several | - | WP_028664307.1 or WP_028665711.1 | -
Copper (Cu+2) transport via diffusion (extracellular to periplasm) | Cu2+ [extracellular space] ⇌ Cu2+ [periplasm] | several | - | WP_028664307.1 or WP_028665711.1 | -
Copper (Cu+1) transport via diffusion (extracellular to periplasm) | Cu+ [extracellular space] ⇌ Cu+ [periplasm] | several | - | WP_028664307.1 or WP_028665711.1 | -
L-cysteine transport via diffusion (extracellular to periplasm) | L-Cysteine [extracellular space] ⇌ L-Cysteine [periplasm] | several | - | - | -
D-arabinose transport via diffusion (extracellular to periplasm) | D Arabinose [extracellular space] ⇌ D Arabinose [periplasm] | several | - | WP_037328364.1 | -
Decanoate transport via diffusion (extracellular to periplasm) | Decanoate (n-C10:0) [extracellular space] ⇌ Decanoate (n-C10:0) [periplasm] | several | - | - | -
Ethanol transport via diffusion (extracellular to periplasm) | Ethanol [extracellular space] ⇌ Ethanol [periplasm] | several | - | WP_028664307.1 or WP_028665711.1 | -
Iron (II) transport via diffusion (extracellular to periplasm) | Fe2+ [extracellular space] ⇌ Fe2+ [periplasm] | several | - | WP_028664307.1 or WP_028665711.1 | -
Iron (III) transport via diffusion (extracellular to periplasm) | Fe3+ [extracellular space] ⇌ Fe3+ [periplasm] | several | - | WP_028664307.1 or WP_028665711.1 | -
Formate transport via diffusion (extracellular to periplasm) | Formate [extracellular space] ⇌ Formate [periplasm] | several | - | WP_028664307.1 or WP_028665711.1 | -
D-fructose transport via diffusion (extracellular to periplasm) | D-Fructose [extracellular space] ⇌ D-Fructose [periplasm] | several | - | - | -
L-fucose transport via diffusion (extracellular to periplasm) | L-Fucose [extracellular space] ⇌ L-Fucose [periplasm] | several | - | - | -
Glycero-3-phosphoethanolamine transport via diffusion (extracellular to periplasm) | Sn-Glycero-3-phosphoethanolamine [extracellular space] ⇌ Sn-Glycero-3-phosphoethanolamine [periplasm] | several | - | - | -
Glycerophoglycerol transport via diffusion (extracellular to periplasm) | Glycerophosphoglycerol [extracellular space] ⇌ Glycerophosphoglycerol [periplasm] | several | - | - | -
L-galactonate transport via diffusion (extracellular to periplasm) | L-Galactonate [extracellular space] ⇌ L-Galactonate [periplasm] | several | - | - | -
D-galacturonate transport via diffusion (extracellular to periplasm) | D-Galacturonate [extracellular space] ⇌ D-Galacturonate [periplasm] | several | - | WP_028664307.1 or WP_028665711.1 | -
D-glucuronat transport via diffusion (extracellular to periplasm) | D-Glucuronate [extracellular space] ⇌ D-Glucuronate [periplasm] | several | - | WP_028664307.1 or WP_028665711.1 | -
L-glutamine transport via diffusion (extracellular to periplasm) | L-Glutamine [extracellular space] ⇌ L-Glutamine [periplasm] | several | - | - | -
Glycerol transport via diffusion (extracellular to periplasm) | Glycerol [extracellular space] ⇌ Glycerol [periplasm] | several | - | WP_028664307.1 or WP_028665711.1 | -
H2O transport via diffusion (extracellular to periplasm) | H2O [extracellular space] ⇌ H2O [periplasm] | several | - | WP_028664307.1 or WP_028665711.1 (can also be spontaneous) | -
Hydrogen transport via diffusion (extracellular to periplasm) | H2 [extracellular space] ⇌ H2 [periplasm] | several | - | WP_028664307.1 or WP_028665711.1 | -
Proton transport via diffusion (extracellular to periplasm) | H+ [extracellular space] ⇌ H+ [periplasm] | several | - | WP_028664307.1 or WP_028665711.1 | -
Hexanoate transport via diffusion (extracellular to periplasm) | Hexanoate (n-C6:0) [extracellular space] ⇌ Hexanoate (n-C6:0) [periplasm] | several | - | - | -
Hypoxanthine transport via diffusion (extracellular to periplasm) | Hypoxanthine [extracellular space] ⇌ Hypoxanthine [periplasm] | several | - | WP_028664307.1 or WP_028665711.1 | -
L-idonate transport via diffusion (extracellular to periplasm) | L-Idonate [extracellular space] ⇌ L-Idonate [periplasm] | several | - | - | -
L-isoleucine transport via diffusion (extracellular to periplasm) | L-Isoleucine [extracellular space] ⇌ L-Isoleucine [periplasm] | several | - | WP_028664307.1 or WP_028665711.1 | -
Inositol transport via diffusion (extracellular to periplasm) | Myo-Inositol [extracellular space] ⇌ Myo-Inositol [periplasm] | several | - | - | -
Potassium transport via diffusion (extracellular to periplasm) | Potassium [extracellular space] ⇌ Potassium [periplasm] | several | - | WP_028664307.1 or WP_028665711.1 | -
L-alanyl-D-glutamate transport via diffusion (extracellular to periplasm) | L-alanine-D-glutamate [extracellular space] ⇌ L-alanine-D-glutamate [periplasm] | several | - | - | -
L-alanyl-L-glutamate transport via diffusion (extracellular to periplasm) | L-alanine-L-glutamate [extracellular space] ⇌ L-alanine-L-glutamate [periplasm] | several | - | - | -
L-leucine transport via diffusion (extracellular to periplasm) | L-Leucine [extracellular space] ⇌ L-Leucine [periplasm] | several | - | WP_028664307.1 or WP_028665711.1 | -
L-lysine transport via diffusion (extracellular to periplasm) | L-Lysine [extracellular space] ⇌ L-Lysine [periplasm] | several | - | WP_028664307.1 or WP_028665711.1 | -
L-Lyxose transport via diffusion (extracellular to periplasm) | L-Lyxose [extracellular space] ⇌ L-Lyxose [periplasm] | several | - | - | -
Melibiose transport via diffusion (extracellular to periplasm) | Melibiose [extracellular space] ⇌ Melibiose [periplasm] | several | - | - | -
Methanol transport via diffusion (extracellular to periplasm) | Methanol [extracellular space] ⇌ Methanol [periplasm] | several | - | WP_028664307.1 or WP_028665711.1 | -
Magnesium (Mg+2) transport via diffusion (extracellular to periplasm) | Magnesium [extracellular space] ⇌ Magnesium [periplasm] | several | - | WP_028664307.1 or WP_028665711.1 | -
Manganese (Mn+2) transport via diffusion (extracellular to periplasm) | Mn2+ [extracellular space] ⇌ Mn2+ [periplasm] | several | - | WP_028664307.1 or WP_028665711.1 | -
Molybdate transport via diffusion (extracellular to periplasm) | Molybdate [extracellular space] ⇌ Molybdate [periplasm] | several | - | WP_028664307.1 or WP_028665711.1 | -
Sodium transport via diffusion (extracellular to periplasm) | Sodium [extracellular space] ⇌ Sodium [periplasm] | several | - | WP_028664307.1 or WP_028665711.1 | -
Ammonia transport via diffusion (extracellular to periplasm) | Ammonium [extracellular space] ⇌ Ammonium [periplasm] | several | - | WP_028664307.1 or WP_028665711.1 (can also be spontaneous) | -
Nickel transport via diffusion (extracellular to periplasm) | Nickel [extracellular space] ⇌ Nickel [periplasm] | several | - | WP_028664307.1 or WP_028665711.1 | -
Nitrite transport via diffusion (extracellular to periplasm) | Nitrite [extracellular space] ⇌ Nitrite [periplasm] | several | - | WP_028664307.1 or WP_028665711.1 | -
Nitrate transport via diffusion (extracellular to periplasm) | Nitrate [extracellular space] ⇌ Nitrate [periplasm] | several | - | WP_028664307.1 or WP_028665711.1 | -
Octanoate transport via diffusion (extracellular to periplasm) | Octanoate (n-C8:0) [extracellular space] ⇌ Octanoate (n-C8:0) [periplasm] | several | - | - | -
Phosphate transport via diffusion (extracellular to periplasm) | Phosphate [extracellular space] ⇌ Phosphate [periplasm] | several | - | WP_028664307.1 or WP_028665711.1 | -
Propionate transport via diffusion | Propionate (n-C3:0) [extracellular space] ⇌ Propionate (n-C3:0) [periplasm] | several | - | WP_028664307.1 or WP_028665711.1 | -
Pyruvate transport via diffusion (extracellular to periplasm) | Pyruvate [extracellular space] ⇌ Pyruvate [periplasm] | several | - | WP_028664307.1 or WP_028665711.1 | -
Raffinose transport transport via diffusion extracellular to periplasm | Raffinose [extracellular space] ⇌ Raffinose [periplasm] | several | - | WP_037328364.1 | -
L-rhamnose transport via diffusion (extracellular to periplasm) | L-Rhamnose [extracellular space] ⇌ L-Rhamnose [periplasm] | several | - | - | -
Shikimate transport via diffusion (extracellular to periplasm) | Shikimate [extracellular space] ⇌ Shikimate [periplasm] | several | - | - | -
Sulfate transport via diffusion (extracellular to periplasm) | Sulfate [extracellular space] ⇌ Sulfate [periplasm] | several | - | WP_028664307.1 or WP_028665711.1 | -
Taurine transport via diffusion (extracellular to periplasm) | Taurine [extracellular space] ⇌ Taurine [periplasm] | several | - | WP_028664307.1 or WP_028665711.1 | -
Trehalose transport via diffusion (extracellular to periplasm) | Trehalose [extracellular space] ⇌ Trehalose [periplasm] | several | - | - | -
Thiosulfate transport via diffusion (extracellular to periplasm) | Thiosulfate [extracellular space] ⇌ Thiosulfate [periplasm] | several | - | WP_028664307.1 or WP_028665711.1 | -
L-valine transport via diffusion (extracellular to periplasm) | L-Valine [extracellular space] ⇌ L-Valine [periplasm] | several | - | WP_028664307.1 or WP_028665711.1 | -
D-xylose transport via diffusion (extracellular to periplasm) | D-Xylose [extracellular space] ⇌ D-Xylose [periplasm] | several | - | - | -
Zinc (Zn+2) transport via diffusion (extracellular to periplasm) | Zinc [extracellular space] ⇌ Zinc [periplasm] | several | - | WP_028664307.1 or WP_028665711.1 | -

Genes: WP_028664307.1, WP_028665711.1, WP_028665316.1, WP_037328364.1

Subsystem: Transport, Outer Membrane Porin